DUMP biosynthesis in Alloscardovia theropitheci

Class: Pyrimidine metabolism. Proteins placed by automatic annotation (unreviewed entries).

Sub-pathway: dUMP from dCTP
Step 1 of 1: dCTP deaminase (dUMP-forming) (EC 3.5.4.30). Genes: dcd (EJ419_04215, A0A4R0QXD9)
  dCTP + 2 H2O = dUMP + NH4(+) + diphosphate [RHEA:19205]

Sub-pathway: dUMP from dCTP (dUTP route)
Step 2 of 2: dUTP diphosphatase (EC 3.6.1.23). Genes: dut (EJ419_01650, A0A4R0QWL9)
  dUTP + H2O = dUMP + diphosphate + H(+) [RHEA:10248]
